Organism: Oryza sativa ssp. japonica
Source: MapMan bin assignment (PLAZA 5.0)

Genes assigned to this bin (1):
- LOC4352172 (iron-sulfur cluster co-chaperone protein HscB homolog)

MapMan bin: Coenzyme metabolism > iron-sulfur cluster assembly machinery > mitochondrial ISC system > transfer phase > chaperone (HSCB)
Identifier: 7.11.2.2.6
Parent bin: Coenzyme metabolism > iron-sulfur cluster assembly machinery > mitochondrial ISC system > transfer phase
